Organism: Weissella viridescens. Proteins placed by automatic annotation (unreviewed entries).

Sub-pathway: UDP-N-acetyl-alpha-D-glucosamine from N-acetyl-alpha-D-glucosamine 1-phosphate
Step 1 of 1: UDP-N-acetylglucosamine diphosphorylase (EC 2.7.7.23); glucosamine-1-phosphate N-acetyltransferase (EC 2.3.1.157). Genes: glmU (IV50_GL001301, A0A0R2H2U3)
  N-acetyl-alpha-D-glucosamine 1-phosphate + UTP + H(+) = UDP-N-acetyl-alpha-D-glucosamine + diphosphate [RHEA:13509]
  alpha-D-glucosamine 1-phosphate + acetyl-CoA = N-acetyl-alpha-D-glucosamine 1-phosphate + CoA + H(+) [RHEA:13725]

Pathway: UDP-N-acetyl-alpha-D-glucosamine biosynthesis (nucleotide-sugar biosynthesis) in Weissella viridescens.
